# Sulfur relay system - Staphylococcus felis
KEGG pathway sfq04122
Organism: Staphylococcus felis (Prokaryotes > Bacteria > Bacilli > Staphylococcus)
Projected from a reference pathway through KEGG orthologs, so not all of it need apply to this organism.
Only part of this genome's gene assignments is listed here.
Class: Genetic Information Processing > Folding, sorting and degradation

## Interactions and regulation (reference wiring, genes placed by orthology)
* Key: -> activation, -| inhibition, => induced expression, =| repressed expression, --- binding, -+- dissociation, ..> indirect effect, -/- lost interaction, ... state change.
* moaD --- C7J90_05750 [moeB]
* moaD -> C7J90_05775 [MOCS2B]
* C7J90_03105 [iscS]/C7J90_09675 [iscS]/C7J90_10120 [iscS] -> C7J90_05750 [moeB]
* C7J90_03105 [iscS]/C7J90_09675 [iscS]/C7J90_10120 [iscS] -> C7J90_10115 [thiI]
* C7J90_10115 [thiI] --- C7J90_01370 [thiF]
* thiS -> C7J90_01370 [thiF]

## Genes
* C7J90_09670: tRNA 2-thiouridine(34) synthase MnmA [K00566; EC 2.8.1.13]
* C7J90_01370: dinucleotide-utilizing protein [K03148; EC 2.7.7.73]
* C7J90_10115: tRNA 4-thiouridine(8) synthase ThiI [K03151; EC 2.8.1.4]
* thiS (C7J90_01380): sulfur carrier protein [K03154]
* C7J90_05775: molybdenum cofactor biosynthesis protein MoaE [K03635; EC 2.8.1.12]
* moaD (C7J90_05780): sulfur-carrier protein [K03636]
* moaC (C7J90_05760): cyclic pyranopterin monophosphate synthase MoaC [K03637; EC 4.6.1.17]
* C7J90_05755: molybdenum cofactor biosynthesis protein MoaB [K03638; EC 2.7.7.75]
* moaA (C7J90_05790): GTP 3',8-cyclase MoaA [K03639; EC 4.1.99.22]
* C7J90_03105: aminotransferase class V-fold PLP-dependent enzyme [K04487; EC 2.8.1.7]
* C7J90_09675: cysteine desulfurase [K04487; EC 2.8.1.7]
* C7J90_10120: cysteine desulfurase [K04487; EC 2.8.1.7]
* C7J90_05750: molybdopterin biosynthesis protein MoeB [K21029; EC 2.7.7.80]
